Organism: Priestia aryabhattai. Proteins placed by automatic annotation (unreviewed entries).

Sub-pathway: S-adenosyl-L-methionine from L-methionine
Step 1 of 1: methionine adenosyltransferase (EC 2.5.1.6). Genes: metK (HNP21_003164, A0A0J5V242)
  L-methionine + ATP + H2O = S-adenosyl-L-methionine + phosphate + diphosphate [RHEA:21080]

Pathway: S-adenosyl-L-methionine biosynthesis (amino-acid biosynthesis) in Priestia aryabhattai.
